EMBL GEMs Pseudooceanicola atlanticus 22II s11g, a genome-scale metabolic model of Pseudooceanicola atlanticus 22II s11g: subsystems with one or two reactions
The model file names no subsystems; reactions are grouped by the subsystem or pathway that their identifiers have in BiGG, VMH, KEGG or MetaCyc, so a group may be only a fragment of its pathway.

- Coenzyme A + 3-Oxoadipyl-CoA -> Acetyl-CoA + Succinyl-CoA in the cytosol. 3-oxoadipyl-CoA thiolase (EC 2.3.1.174), encoded by pcaF [WP_043744351_1] or HF937_RS12495 [WP_043744840_1].
Subsystem: Benzoate degradation

- 4-Aminobutanal + H2O + Nicotinamide adenine dinucleotide phosphate -> 4-Aminobutanoate + 2 H+ + Nicotinamide adenine dinucleotide phosphate - reduced in the cytosol. 4-Aminobutyraldehyde:NAD+ oxidoreductase (EC 1.2.1.3), encoded by HF937_RS07115 [WP_043747028_1].
Subsystem: Urea cycle and metabolism of amino groups

- Acyl carrier protein + H2O -> Apoprotein + H+ + Pantetheine 4'-phosphate in the cytosol. [acyl-carrier-protein] phosphodiesterase (EC 3.1.4.14), encoded by HF937_RS05270 [WP_043746088_1].
Subsystem: Vitamins & Cofactor Biosynthesis

- AMP + Inorganic triphosphate <-> ADP + Diphosphate in the cytosol. Adenylate kinase (Inorganic triphosphate) (EC 2.7.4.3), encoded by HF937_RS13900 [WP_043752391_1] or HF937_RS12195 [WP_052418052_1].
- ATP + Ammonium + UTP -> ADP + CTP + 2 H+ + Phosphate in the cytosol. CTP synthase  NH3 (EC 6.3.4.2), encoded by HF937_RS02125 [WP_043749251_1].
Subsystem: Nucleotide Metabolism

- DAMP + DATP <-> 2 DADP in the cytosol. Adenylate kinase (d form), encoded by HF937_RS13900 [WP_043752391_1].
- ATP + H+ + Sulfate -> Adenosine 5'-phosphosulfate + Diphosphate in the cytosol. Sulfate adenylyltransferase (EC 2.7.7.4), encoded by WP_043750127.1.
Subsystem: Nucleotides

- 5-amino-1-(5-phospho-D-ribosyl)imidazole + ATP + CO2 + H2O -> 5-amino-1-(5-phospho-D-ribosyl)imidazole-4-carboxylate + ADP + 2 H+ + Phosphate in the cytosol. Phosphoribosylaminoimidazole carboxylase  ATP dependent, encoded by purE [WP_043750142_1] and HF937_RS14775 [WP_043750145_1].
Subsystem: Purine metabolism (De novo)

- 2-Oxoglutarate + D-Alanine <-> D-Glutamate + Pyruvate in the cytosol. D-alanine transaminase (EC 2.6.1.21), encoded by HF937_RS08675 [WP_043753486_1].
Subsystem: Stickland Reaction

- D-Glyceraldehyde + H+ + Nicotinamide adenine dinucleotide phosphate - reduced -> Glycerol + Nicotinamide adenine dinucleotide phosphate in the cytosol. Alcohol dehydrogenase  glycerol  NADP (EC 1.1.1.72), encoded by WP_043752823.1.
- D-Glyceraldehyde + H2O + Nicotinamide adenine dinucleotide -> (R)-Glycerate + 2 H+ + Nicotinamide adenine dinucleotide - reduced in the cytosol. D-Glyceraldehyde dehydrogenase (EC 1.2.1.3), encoded by HF937_RS07115 [WP_043747028_1] or HF937_RS00480 [WP_043751376_1].
Subsystem: Glycerolipid metabolism

- H+ + Nicotinamide adenine dinucleotide - reduced + Propanal <-> Nicotinamide adenine dinucleotide + 1-Propanol in the cytosol. Alcohol dehydrogenase Propanal (EC 1.1.1.202), encoded by HF937_RS01465 [WP_043748975_1] or WP_081979449.1.
- Coenzyme A + Nicotinamide adenine dinucleotide + Propanal <-> H+ + Nicotinamide adenine dinucleotide - reduced + Propanoyl-CoA in the cytosol. Methylmalonate-semialdehyde dehydrogenase (propanol) (EC 1.2.1.87), encoded by HF937_RS01160 [WP_043748870_1].
Subsystem: 1 2 Propanediol Catabolism

- Hydrogen peroxide + Methanol -> Formaldehyde + 2 H2O in the cytosol. Peroxidase (multiple substrates) (EC 1.11.1.7), encoded by katG [WP_052418068_1].
- Formaldehyde + H2O + Nicotinamide adenine dinucleotide -> Formate + 2 H+ + Nicotinamide adenine dinucleotide - reduced in the cytosol. Aldehyde dehydrogenase  formaldehyde  NAD (EC 1.2.1.46), encoded by HF937_RS11085 [WP_043744207_1] or HF937_RS00480 [WP_043751376_1].
Subsystem: Redox Metabolism

- Betaine aldehyde + H2O + Nicotinamide adenine dinucleotide -> Glycine betaine + 2 H+ + Nicotinamide adenine dinucleotide - reduced in the cytosol. Betaine-aldehyde dehydrogenase (EC 1.2.1.8), encoded by HF937_RS07115 [WP_043747028_1] or betB [WP_043747120_1].
- Glycine + H+ + Lipoylprotein -> CO2 + S Aminomethyldihydrolipoylprotein in the cytosol. Glycine-cleavage complex (EC 1.4.4.2), no gene assigned.
Subsystem: Glycine, serine and threonine metabolism

- Betaine aldehyde + H2O + Nicotinamide adenine dinucleotide phosphate -> Glycine betaine + 2 H+ + Nicotinamide adenine dinucleotide phosphate - reduced in the cytosol. Betaine-aldehyde dehydrogenase (EC 1.2.1.8), encoded by betB [WP_043747120_1].
- H2O + Choline sulfate -> Choline + H+ + Sulfate in the cytosol. CHOLINE-SULFATASE-RXN (EC 3.1.6.6), encoded by betC [WP_043747118_1].
Subsystem: Alternate Carbon and Nitrogen source, Amines and Polyamines Metabolism

- Choline + Flavin adenine dinucleotide oxidized -> Betaine aldehyde + Flavin adenine dinucleotide reduced in the cytosol. Choline dehydrogenase  FAD dependent (EC 1.1.99.1), encoded by WP_043747940.1.
Subsystem: Other function

- ATP + 9 Coenzyme A + 8 Flavin adenine dinucleotide oxidized + 8 H2O + 8 Nicotinamide adenine dinucleotide + Octadecanoate (n-C18:0) -> 9 Acetyl-CoA + AMP + 8 Flavin adenine dinucleotide reduced + 8 H+ + 8 Nicotinamide adenine dinucleotide - reduced + Diphosphate in the cytosol. Fatty acid oxidation (octadecanoate), no gene assigned.
Subsystem: Fatty Acid Metabolism

- Formate + Nicotinamide adenine dinucleotide -> CO2 + Nicotinamide adenine dinucleotide - reduced in the cytosol. Formate dehydrogenase (EC 1.2.1.2), encoded by HF937_RS15855 [WP_043748344_1] and HF937_RS15850 [WP_043748345_1] and fdhF [WP_043748350_1] and HF937_RS15830 [WP_043748355_1].
Subsystem: Methane metabolism

- FMN + H+ + Nicotinamide adenine dinucleotide phosphate - reduced -> Nicotinamide adenine dinucleotide phosphate + Flavin mononucleotide reduced in the cytosol. FMN reductase  NADPH dependent, no gene assigned.
Subsystem: Membrane bioenergetics

- 5,6,7,8-Tetrahydrofolate + S Aminomethyldihydrolipoylprotein -> 5,10-Methylenetetrahydrofolate + Ammonium + Dihydrolipolprotein in the cytosol. Glycine cleavage complex (EC 2.1.2.10), encoded by HF937_RS20860 [WP_043751016_1] or HF937_RS03720 [WP_043752187_1] or (gcvH [WP_043745487_1] and HF937_RS20860 [WP_043751016_1]).
Subsystem: One carbon pool by folate

- 5 L Glutamyl L alanine -> L-Alanine + 5-Oxoproline in the cytosol. GGLUCT2, no gene assigned.
Subsystem: Membrane Metabolism

- Glyoxylate + H+ + Nicotinamide adenine dinucleotide - reduced -> Glycolate + Nicotinamide adenine dinucleotide in the cytosol. Glycolate dehydrogenase (NAD) (EC 1.1.1.79), encoded by HF937_RS14875 [WP_043750097_1] or HF937_RS14715 [WP_043750174_1] or HF937_RS04480 [WP_081979673_1].
- Glyoxylate + H+ + Nicotinamide adenine dinucleotide phosphate - reduced -> Glycolate + Nicotinamide adenine dinucleotide phosphate in the cytosol. Glycolate dehydrogenase (NADP) (EC 1.1.1.79), encoded by HF937_RS14875 [WP_043750097_1] or HF937_RS14715 [WP_043750174_1].
Subsystem: Glyoxylate Metabolism

- Guanosine + H2O -> Guanine + D-Ribose in the cytosol. Gnnuc (EC 3.2.2.8), encoded by HF937_RS18685 [WP_043747550_1].
Subsystem: Purine metabolism

- Hydroxymethylglutaryl CoA -> Acetoacetate + Acetyl-CoA in the cytosol. Hydroxymethylglutaryl-CoA lyase (EC 4.1.3.4), encoded by HF937_RS02640 [WP_043749453_1].
Subsystem: Terpenoid backbone biosynthesis

- 2 H+ [cytosol] + H2 [cytosol] + Menaquinone 8 [cytosol] -> Menaquinol 8 [cytosol] + 2 H+ [extracellular space]. Hydrogenase (menaquinone8: 2 protons), encoded by HF937_RS15165 [WP_043749949_1] and WP_043749952.1 and HF937_RS15170 [WP_043750490_1].
- Flavin adenine dinucleotide reduced + Ubiquinone -> Flavin adenine dinucleotide oxidized + Ubiquinol in the cytosol. Succinate dehydrogenase cytochrome b, encoded by HF937_RS16975 [WP_043747963_1].
Subsystem: Energy Metabolism

- Acetyl-CoA + 20 H+ + 7 Malonyl-CoA + 14 Nicotinamide adenine dinucleotide phosphate - reduced -> 7 CO2 + 8 Coenzyme A + 6 H2O + Hexadecanoate (n-C16:0) + 14 Nicotinamide adenine dinucleotide phosphate in the cytosol. B-ketoacyl synthetase (palmitate, n-C16:0) (EC 2.3.1.85), encoded by HF937_RS19045 [WP_043747491_1] and HF937_RS20615 [WP_043751617_1].
Subsystem: Fatty acid elongation

- Potassium [cytosol] + H+ [extracellular space] -> H+ [cytosol] + Potassium [extracellular space]. Potassium transport out via proton antiport, encoded by WP_043753888.1 or WP_043753890.1 or WP_043753897.1 or WP_043753900.1 or WP_052418501.1.
Subsystem: Channel-type facilitator

- H2O + Maltose -> 2 D-Glucose in the cytosol. Alpha glucosidase (EC 3.2.1.20), no gene assigned.
Subsystem: Starch and sucrose metabolism

- D-Glucose 6-phosphate -> 1D-myo-Inositol 1-phosphate in the cytosol. Myo Inositol 1 phosphate synthase (EC 5.5.1.4), encoded by HF937_RS11050 [WP_043744187_1].
Subsystem: Inositol phosphate metabolism

- Coenzyme A + Malonate semialdehyde + Nicotinamide adenine dinucleotide -> Acetyl-CoA + CO2 + Nicotinamide adenine dinucleotide - reduced in the cytosol. Methylmalonate-semialdehyde dehydrogenase (malonic semialdehyde) (EC 1.2.1.27), encoded by HF937_RS01160 [WP_043748870_1].
Subsystem: Inositol Metabolism

- H+ + Ammonia <-> Ammonium in the cytosol. Ammomnium proton dissociation, spontaneous (no gene).
Subsystem: Other

- ATP + H2O -> ADP + H+ + Phosphate in the cytosol. Nucleoside-triphosphatase (ATP) (EC 3.6.4.9), encoded by dnaK [WP_043743602_1] or rsgA [WP_043744503_1] or ftsH [WP_043746431_1].
- ATP + H2O -> ADP + H+ + Phosphate in the cytosol. ATP maintenance requirement (EC 3.6.1.15, 3.6.1.3, 3.6.1.5), spontaneous (no gene).
Subsystem: Biomass and maintenance functions

- H2O + UTP -> H+ + Phosphate + UDP in the cytosol. Nucleoside-triphosphatase (UTP) (EC 3.6.1.5), encoded by WP_043745226.1.
Subsystem: Pyrimidine metabolism

- ATP + 2 H2O + 5-Oxoproline -> ADP + L-Glutamate + H+ + Phosphate in the cytosol. 5-Oxoproline amidohydrolase (ATP-hydrolysing) (ir) (EC 3.5.2.9), encoded by HF937_RS13175 [WP_043745160_1] or HF937_RS16550 [WP_043748075_1].
Subsystem: Glutathione metabolism

- ATP + Diphosphate -> ADP + Inorganic triphosphate in the cytosol. Polyphosphate kinase, encoded by HF937_RS12530 [WP_043744862_1] or ppk2 [WP_043749257_1].
- ATP + Phosphate -> ADP + Diphosphate in the cytosol. Polyphosphate kinase, encoded by ppk2 [WP_043749257_1].
Subsystem: Respiration

- ATP + D-Ribulose 5-phosphate -> ADP + H+ + D-Ribulose 1,5-bisphosphate in the cytosol. Phosphoribulokinase (EC 2.7.1.19), no gene assigned.
Subsystem: Calvin cycle/Pentose phosphate pathway

- O2 + Pyridoxine -> Hydrogen peroxide + Pyridoxal in the cytosol. Pyridoxine oxidase (EC 1.4.3.5), encoded by pdxH [WP_043751639_1].
Subsystem: Vitamin B6 metabolism

- 2 Hydrogen peroxide + Pyridoxamine -> 2 H2O + Ammonium + 0.5 O2 + Pyridoxal in the cytosol. Pyridoxal oxidase (EC 1.4.3.5), encoded by pdxH [WP_043751639_1].
Subsystem: Pyridoxine Metabolism

- H2O + Raffinose -> D-Fructose + Melibiose in the cytosol. Raffinose hydrolyzing enzyme (EC 3.2.1.26), encoded by cobU [WP_043750317_1].
Subsystem: Raffinose Metabolism

- H2O + Raffinose -> D-Fructose + Melibiose in the periplasm. Raffinose hydrolase (EC 3.2.1.26), encoded by cobU [WP_043750317_1].
Subsystem: Alternate Carbon source

- O2 + D-Ribulose 1,5-bisphosphate -> 2-Phosphoglycolate + 3-Phospho-D-glycerate + 2 H+ in the cytosol. Ribulose-bisphosphate carboxylase (EC 4.1.1.39), encoded by HF937_RS14485 [WP_043750279_1] and WP_043750281.1.
Subsystem: Carbon fixation

- H+ [extracellular space] + D-Sorbitol [extracellular space] -> H+ [cytosol] + D-Sorbitol [cytosol]. D sorbitol transport in via proton symport, no gene assigned.
Subsystem: Secondary transporters

- Fe2+ + Sirohydrochlorin 2 -> 2 H+ + Siroheme in the cytosol. SHCHF2, encoded by rsmI [WP_043750335_1].
Subsystem: Cofactor Metabolism

- Pyruvate + L-Serine <-> L-Alanine + Hydroxypyruvate in the cytosol. Serine-pyruvate aminotransferase (EC 2.6.1.51), encoded by HF937_RS05050 [WP_043745989_1].
Subsystem: Alanine, aspartate and glutamate metabolism

- H+ + Nicotinamide adenine dinucleotide phosphate - reduced + Succinyl-CoA <-> Coenzyme A + Nicotinamide adenine dinucleotide phosphate + Succinic semialdehyde in the cytosol. Succinyl-coA reductase (NADPH) (EC 1.2.1.76), encoded by HF937_RS07045 [WP_043746997_1].
Subsystem: Oxidoreduction of electron transfer metabolites

- ATP [cytosol] + H2O [cytosol] + Succinate [extracellular space] -> ADP [cytosol] + H+ [cytosol] + Phosphate [cytosol] + Succinate [cytosol]. Succinate transport via ABC system, encoded by HF937_RS14530 [WP_043750559_1].
Subsystem: SUCC transport

- ATP [cytosol] + H2O [cytosol] + Sucrose [extracellular space] -> ADP [cytosol] + H+ [cytosol] + Phosphate [cytosol] + Sucrose [cytosol]. Sucrose transport in via ABC transport, no gene assigned.
Subsystem: SUC transport

- Hydrogen peroxide + Reduced thioredoxin -> 2 H2O + Oxidized thioredoxin in the cytosol. Hydrogen peroxide reductase (thioredoxin) (EC 1.11.1.16), encoded by (trxC [WP_043746832_1] and bcp [WP_043749724_1]) or (bcp [WP_043749724_1] and trxA [WP_043753409_1]).
Subsystem: Cofactor and Prosthetic Group Metabolism

- ATP [cytosol] + H2O [cytosol] + L-Threonine [extracellular space] -> ADP [cytosol] + H+ [cytosol] + Phosphate [cytosol] + L-Threonine [cytosol]. L-threonine transport via ABC system, encoded by WP_028288584.1 and HF937_RS09075 [WP_043743525_1] and HF937_RS04275 [WP_043753249_1] and HF937_RS04270 [WP_043753252_1] and HF937_RS21190 [WP_081979598_1].
Subsystem: ATP-driven transport

- H2O + Thiamin -> 4-Amino-5-hydroxymethyl-2-methylpyrimidine + 4-Methyl-5-(2-hydroxyethyl)-thiazole + H+ in the cytosol. Thiaminase (EC 3.5.99.2), no gene assigned.
Subsystem: Thiamine metabolism

- 2-Oxoglutarate + L-Tryptophan <-> L-Glutamate + Indolepyruvate in the cytosol. Tryptophan transaminase (EC 2.6.1.27), encoded by HF937_RS19100 [WP_043747486_1] or HF937_RS18550 [WP_043747568_1] or WP_043752005.1.
Subsystem: Tryptophan metabolism

- 2 H+ + H2O + Urea -> CO2 + 2 Ammonium in the cytosol. Urease (EC 3.5.1.5), encoded by (ureC [WP_043750063_1] and HF937_RS14930 [WP_043750069_1] and HF937_RS14925 [WP_043750072_1]) or (HF937_RS14955 [WP_043750059_1] and ureC [WP_043750063_1] and HF937_RS14930 [WP_043750069_1] and HF937_RS14925 [WP_043750072_1] and HF937_RS14950 [WP_052418326_1] and HF937_RS14920 [WP_052418327_1] and WP_081979581.1).
Subsystem: UREA CYCLE

- ATP [cytosol] + H2O [cytosol] + Urea [periplasm] -> ADP [cytosol] + H+ [cytosol] + Phosphate [cytosol] + Urea [cytosol]. Urea transport via ABC system (periplasm), encoded by urtE [WP_043746705_1] and urtD [WP_043746708_1] and urtC [WP_043746711_1] and HF937_RS19110 [WP_043747485_1] and urtA [WP_052418138_1].
Subsystem: Transport, ABC system